# Protein modification > phosphorylation > protein kinase (NAK)

Organism: Salvia bowleyana
Source: MapMan bin assignment (PLAZA 5.0)

Genes assigned to this bin (2):
- SalBow5G5032
- SalBow5G2297

Identifier: 18.4.13
Parent bin: Protein modification > phosphorylation
